Organism: Vespula pensylvanica. Proteins placed by automatic annotation (unreviewed entries).

Sub-pathway: L-serine from 3-phospho-D-glycerate
Step 1 of 3: phosphoglycerate dehydrogenase (EC 1.1.1.95). Genes: H0235_014661 (A0A834KI09)
  (2R)-3-phosphoglycerate + NAD(+) = 3-phosphooxypyruvate + NADH + H(+) [RHEA:12641]
Step 2 of 3: phosphoserine transaminase (EC 2.6.1.52). Genes: H0235_001348 (A0A834PFY9)
  O-phospho-L-serine + 2-oxoglutarate = 3-phosphooxypyruvate + L-glutamate [RHEA:14329]
  4-(phosphooxy)-L-threonine + 2-oxoglutarate = (R)-3-hydroxy-2-oxo-4-phosphooxybutanoate + L-glutamate [RHEA:16573]

Not placed at a step:
Other members. Genes: H0235_010662 (A0A834U7X7)

Pathway: L-serine biosynthesis (amino-acid biosynthesis) in Vespula pensylvanica.
